# Protein biosynthesis > translation initiation > mRNA loading > eIF4F mRNA unwinding complex > component eIF4G

Organism: Allium sativum
Source: MapMan bin assignment (PLAZA 5.0)

Genes assigned to this bin (3):
- Asa4G01946
- Asa4G05657
- Asa2G01692

Identifier: 17.4.2.3.2
Parent bin: Protein biosynthesis > translation initiation > mRNA loading > eIF4F mRNA unwinding complex
